Aminobenzoate degradation in unclassified Lachnoclostridium (metagenomic species pangenome msp_0049)
Subsystem of Gut microbiome atlas model msp_0049, a genome-scale metabolic model of unclassified Lachnoclostridium (metagenomic species pangenome msp_0049). It holds 5 reactions.
The model file names no subsystems; reactions are grouped by the subsystem or pathway that their identifiers have in BiGG, VMH, KEGG or MetaCyc, so a group may be only a fragment of its pathway.

1. 4-Hydroxybenzoate carboxy-lyase (rxn00921), EC 4.1.1.61
   H+ + 4-Hydroxybenzoate => CO2 + Phenol  (cytosol)

2. Benzoyl phosphate phosphohydrolase (rxn01034), EC 3.6.1.7
   H2O + Benzoyl phosphate => Phosphate + 2 H+ + Benzoate  (cytosol)

3. Nitrile aminohydrolase (rxn03870), EC 3.5.5.1
   2 H2O + Cyanobenzene <=> NH3 + Benzoate  (cytosol)

4. NADPH:p-benzoquinone oxidoreductase (rxn03558), EC 1.6.5.6, 1.6.5.2
   NADPH + H+ + Chinone => NADP + Quinol  (cytosol)

5. Acylamide aminohydrolase (rxn03869), EC 3.5.1.4
   H2O + Benzamide => NH3 + Benzoate  (cytosol)